Organism: Nocardioides anomalus. Proteins placed by automatic annotation (unreviewed entries).

Other members. Genes: G5V58_04195 (A0A6G6WAE4)

Pathway: methylamine degradation (one-carbon metabolism) in Nocardioides anomalus.
